Chloroalkane and chloroalkene degradation - Mycolicibacterium diernhoferi
KEGG pathway mdf00625
Organism: Mycolicibacterium diernhoferi (Prokaryotes > Bacteria > Actinomycetota > Mycolicibacterium)
Derived from the reference map by orthology, which does not show that the pathway is active here.
Class: Metabolism > Xenobiotics biodegradation and metabolism

[Reactions]
- Chloroacetaldehyde => Chloroacetic acid. Chloroacetaldehyde + NAD+ + H2O <=> Chloroacetic acid + NADH + H+ (R05286, EC 1.2.1.3). Catalysed by aldehyde dehydrogenase (NAD+): K0O62_01210, K0O62_01915, K0O62_05635, K0O62_06800, K0O62_08225, K0O62_09855, K0O62_11205, K0O62_11505, K0O62_15880, K0O62_16080, K0O62_18985, K0O62_20445, K0O62_21545, K0O62_25055, K0O62_27350, K0O62_28330.
- trans-3-Chloro-2-propene-1-ol => trans-3-Chloroallyl aldehyde. trans-3-Chloro-2-propene-1-ol + NAD+ <=> trans-3-Chloroallyl aldehyde + NADH + H+ (R05233, EC 1.1.1.1). Catalysed by S-(hydroxymethyl)glutathione dehydrogenase / alcohol dehydrogenase: K0O62_01560, K0O62_25090; alcohol dehydrogenase, propanol-preferring: K0O62_06470, adhP (K0O62_06655).
- trans-3-Chloroallyl aldehyde => trans-3-Chloroacrylic acid. trans-3-Chloroallyl aldehyde + H2O <=> trans-3-Chloroacrylic acid + 2 H+ (R05237, EC 1.2.1.3). Catalysed by aldehyde dehydrogenase (NAD+): K0O62_01210, K0O62_01915, K0O62_05635, K0O62_06800, K0O62_08225, K0O62_09855, K0O62_11205, K0O62_11505, K0O62_15880, K0O62_16080, K0O62_18985, K0O62_20445, K0O62_21545, K0O62_25055, K0O62_27350, K0O62_28330.
- cis-3-Chloro-2-propene-1-ol => cis-3-Chloroallyl aldehyde. cis-3-Chloro-2-propene-1-ol + NAD+ <=> cis-3-Chloroallyl aldehyde + NADH + H+ (R05234, EC 1.1.1.1). Catalysed by S-(hydroxymethyl)glutathione dehydrogenase / alcohol dehydrogenase: K0O62_01560, K0O62_25090; alcohol dehydrogenase, propanol-preferring: K0O62_06470, adhP.
- cis-3-Chloroallyl aldehyde => cis-3-Chloroacrylic acid. cis-3-Chloroallyl aldehyde + H2O <=> cis-3-Chloroacrylic acid + 2 H+ (R05238, EC 1.2.1.3). Catalysed by aldehyde dehydrogenase (NAD+): K0O62_01210, K0O62_01915, K0O62_05635, K0O62_06800, K0O62_08225, K0O62_09855, K0O62_11205, K0O62_11505, K0O62_15880, K0O62_16080, K0O62_18985, K0O62_20445, K0O62_21545, K0O62_25055, K0O62_27350, K0O62_28330.
